EMBL GEMs Oceanicoccus sagamiensis NBRC 107125: Cofactor and Prosthetic Group Biosynthesis
Organism: Oceanicoccus sagamiensis NBRC 107125
129 reactions and 115 genes.
The model file names no subsystems; reactions are grouped by the subsystem or pathway that their identifiers have in BiGG, VMH, KEGG or MetaCyc, so a group may be only a fragment of its pathway.

- 4-amino-4-deoxychorismate -> 4-Aminobenzoate + H+ + Pyruvate in the cytosol. 4-aminobenzoate synthase (EC 4.1.3.38), encoded by WP_085759719.1 or WP_085759720.1.
- 4-Aminobenzoate + 6-hydroxymethyl-dihydropterin pyrophosphate -> Dihydropteroate + Diphosphate in the cytosol. Dihydropteroate synthase (EC 2.5.1.15), no gene assigned.
- ATP + Dihydropteroate + L-Glutamate -> ADP + 7,8-Dihydrofolate + H+ + Phosphate in the cytosol. Dihydrofolate synthase (EC 6.3.2.17), encoded by WP_085760123.1.
- 7,8-Dihydrofolate + H+ + NADPH <-> NADP+ + 5,6,7,8-Tetrahydrofolate in the cytosol. Dihydrofolate reductase (EC 1.5.1.3), no gene assigned.
- Glyceraldehyde 3-phosphate + H+ + Pyruvate -> CO2 + 1-deoxy-D-xylulose 5-phosphate in the cytosol. 1-deoxy-D-xylulose 5-phosphate synthase (EC 2.2.1.7), encoded by WP_085757581.1.
- 1-deoxy-D-xylulose 5-phosphate + H+ + NADPH -> 2-C-methyl-D-erythritol 4-phosphate + NADP+ in the cytosol. 1-deoxy-D-xylulose reductoisomerase (EC 1.1.1.267), encoded by WP_085759159.1.
- 2-C-methyl-D-erythritol 4-phosphate + CTP + H+ -> 4-(cytidine 5'-diphospho)-2-C-methyl-D-erythritol + Diphosphate in the cytosol. 2-C-methyl-D-erythritol 4-phosphate cytidylyltransferase (EC 2.7.7.60), encoded by WP_085756838.1.
- 4-(cytidine 5'-diphospho)-2-C-methyl-D-erythritol + ATP -> 2-phospho-4-(cytidine 5'-diphospho)-2-C-methyl-D-erythritol + ADP + H+ in the cytosol. 4-(cytidine 5'-diphospho)-2-C-methyl-D-erythritol kinase (EC 2.7.1.148), encoded by WP_085758821.1.
- 2-phospho-4-(cytidine 5'-diphospho)-2-C-methyl-D-erythritol -> 2-C-methyl-D-erythritol 2,4-cyclodiphosphate + CMP in the cytosol. 2-C-methyl-D-erythritol 2,4-cyclodiphosphate synthase (EC 4.6.1.12), encoded by WP_085756837.1.
- 2-C-methyl-D-erythritol 2,4-cyclodiphosphate + NADH -> 1-hydroxy-2-methyl-2-(E)-butenyl 4-diphosphate + H2O + NAD+ in the cytosol. 2C-methyl-D-erythritol 2,4 cyclodiphosphate dehydratase, encoded by WP_085760235.1.
- H+ + 1-hydroxy-2-methyl-2-(E)-butenyl 4-diphosphate + NADH -> Dimethylallyl diphosphate + H2O + NAD+ in the cytosol. 1-hydroxy-2-methyl-2-(E)-butenyl 4-diphosphate reductase (dmpp) (EC 1.17.1.2), encoded by WP_085757000.1.
- Dimethylallyl diphosphate + Isopentenyl diphosphate -> Geranyl diphosphate + Diphosphate in the cytosol. Dimethylallyltranstransferase (EC 2.5.1.1), encoded by WP_085757580.1.
- Geranyl diphosphate + Isopentenyl diphosphate -> Farnesyl diphosphate + Diphosphate in the cytosol. Geranyltranstransferase (EC 2.5.1.10), encoded by WP_085757580.1.
- Farnesyl diphosphate + 5 Isopentenyl diphosphate -> All-trans-Octaprenyl diphosphate + 5 Diphosphate in the cytosol. Octaprenyl pyrophosphate synthase (EC 2.5.1.90), encoded by WP_085758674.1.
- 1,4-Dihydroxy-2-naphthoate + All-trans-Octaprenyl diphosphate -> 2-Demethylmenaquinone 8 + CO2 + H+ + Diphosphate in the cytosol. 1,4-dihydroxy-2-naphthoate octaprenyltransferase, no gene assigned.
- 2-Demethylmenaquinone 8 + S-Adenosyl-L-methionine -> S-Adenosyl-L-homocysteine + H+ + Menaquinone 8 in the cytosol. S-adenosylmethione:2-demethylmenaquinone methyltransferase, encoded by WP_085757382.1 or WP_085758334.1.
- 4-Hydroxybenzoate + All-trans-Octaprenyl diphosphate -> 3-Octaprenyl-4-hydroxybenzoate + Diphosphate in the cytosol. Hydroxybenzoate octaprenyltransferase (EC 2.5.1.39), encoded by WP_085758042.1.
- 3-Octaprenyl-4-hydroxybenzoate + H+ -> 2-Octaprenylphenol + CO2 in the cytosol. Octaprenyl-hydroxybenzoate decarboxylase (EC 4.1.1.98), encoded by WP_085757460.1 or WP_085757518.1 or WP_085757783.1 or (WP_085757460.1 and WP_085757783.1).
- 2-Octaprenylphenol + 0.5 O2 -> 2-Octaprenyl-6-hydroxyphenol in the cytosol. 2-Octaprenylphenol hydroxylase, encoded by WP_085758332.1.
- Farnesyl diphosphate + 8 Isopentenyl diphosphate -> 8 Diphosphate + Undecaprenyl diphosphate in the cytosol. Undecaprenyl diphosphate synthase (EC 2.5.1, 2.5.1.31, 2.5.1.), encoded by WP_085759157.1.
- Isopentenyl diphosphate <-> Dimethylallyl diphosphate in the cytosol. Isopentenyl-diphosphate D-isomerase (EC 5.3.3.2), encoded by WP_085757849.1.
- H+ + 1-hydroxy-2-methyl-2-(E)-butenyl 4-diphosphate + NADH -> H2O + Isopentenyl diphosphate + NAD+ in the cytosol. 1-hydroxy-2-methyl-2-(E)-butenyl 4-diphosphate reductase (ipdp) (EC 1.17.1.2), encoded by WP_085757000.1 or WP_085760445.1.
- 1-deoxy-D-xylulose 5-phosphate + NAD+ + O-Phospho-4-hydroxy-L-threonine -> CO2 + H+ + 2 H2O + NADH + Pyridoxine 5'-phosphate + Phosphate in the cytosol. Pyridoxine 5'-phosphate synthase, encoded by WP_085758442.1 and WP_085759190.1.
- NAD+ + Pyridoxine 5'-phosphate -> H+ + NADH + Pyridoxal 5'-phosphate in the cytosol. Pyridoxine 5'-phosphate oxidase (anaerboic, no gene assigned.
- D-Alanine + Pyridoxal 5'-phosphate -> Pyridoxamine 5'-phosphate + Pyruvate in the cytosol. D-alanine transaminase, encoded by WP_085758553.1.
- H2O + O2 + Pyridoxamine 5'-phosphate -> Hydrogen peroxide + Ammonium + Pyridoxal 5'-phosphate in the cytosol. Pyridoxamine 5'-phosphate oxidase (EC 1.4.3.5), no gene assigned.
- L-Alanine + Pyridoxal 5'-phosphate -> Pyridoxamine 5'-phosphate + Pyruvate in the cytosol. Alanine transaminase, encoded by WP_085758553.1.
- ATP + L-Cysteine + 1-deoxy-D-xylulose 5-phosphate + L-Tyrosine -> 4-Methyl-5-(2-phosphoethyl)-thiazole + L-Alanine + AMP + CO2 + H+ + H2O + Diphosphate + 4-Hydroxy-benzyl alcohol in the cytosol. Thiazole phosphate synthesis, encoded by WP_085758557.1.
- 2-Methyl-4-amino-5-hydroxymethylpyrimidine diphosphate + 4-Methyl-5-(2-phosphoethyl)-thiazole + H+ -> Diphosphate + Thiamin monophosphate in the cytosol. Thiamine-phosphate diphosphorylase (EC 2.5.1.3), no gene assigned.
- ATP + Thiamin monophosphate -> ADP + Thiamine diphosphate in the cytosol. Thiamine-phosphate kinase (EC 2.7.4.16), encoded by WP_085757689.1 or WP_085758557.1.
- H2O + Thiamine diphosphate -> H+ + Phosphate + Thiamin monophosphate in the cytosol. Thiamin pyrophosphatase (EC 3.6.1.15), encoded by WP_085759982.1.
- 2-Demethylmenaquinol 8 + S-Adenosyl-L-methionine -> S-Adenosyl-L-homocysteine + H+ + Menaquinol 8 in the cytosol. S-adenosylmethione:2-demthylmenaquinole methyltransferase (menaquinone 8) (EC 2.1.1.163), encoded by WP_085758334.1.
- 5-Amino-6-(5'-phosphoribosylamino)uracil + H+ + NADPH -> 5-Amino-6-(5'-phosphoribitylamino)uracil + NADP+ in the cytosol. 5-amino-6-(5-phosphoribosylamino)uracil reductase (EC 1.1.1.193), encoded by WP_085758555.1.
- 5-Amino-6-(5'-phosphoribitylamino)uracil + H2O -> 4-(1-D-Ribitylamino)-5-aminouracil + Phosphate in the cytosol. Pyrimidine phosphatase (EC 3.1.3.-), encoded by WP_085757381.1.
- 4-(1-D-Ribitylamino)-5-aminouracil + 3,4-dihydroxy-2-butanone 4-phosphate -> 6,7-Dimethyl-8-(1-D-ribityl)lumazine + 2 H2O + Phosphate in the cytosol. Riboflavin synthase (EC 2.5.1.78), encoded by WP_085757857.1 or WP_085760507.1.
- 2 6,7-Dimethyl-8-(1-D-ribityl)lumazine -> 4-(1-D-Ribitylamino)-5-aminouracil + Riboflavin in the cytosol. Riboflavin synthase (EC 2.5.1.9), no gene assigned.
- ATP + Riboflavin -> ADP + FMN + H+ in the cytosol. Riboflavin kinase (EC 2.7.1.26), encoded by WP_085756926.1.
- ATP + FMN + H+ -> FAD + Diphosphate in the cytosol. FMN adenylyltransferase (EC 2.7.7.2), encoded by WP_085756926.1.
- FMN + H+ + NADH -> Reduced FMN + NAD+ in the cytosol. FMN reductase (EC 1.5.1.42), encoded by WP_085759354.1.
- L-Aspartate + H+ -> Beta-Alanine + CO2 in the cytosol. Aspartate 1-decarboxylase (EC 4.1.1.15), encoded by WP_085758429.1.
- Beta-Alanine + ATP + (R)-Pantoate -> AMP + H+ + (R)-Pantothenate + Diphosphate in the cytosol. Pantothenate synthase (EC 6.3.2.1), encoded by WP_085757600.1.
- ATP + (R)-Pantothenate -> D-4'-Phosphopantothenate + ADP + H+ in the cytosol. Pantothenate kinase (EC 2.7.1.33), encoded by WP_085758581.1.
- D-4'-Phosphopantothenate + CTP + L-Cysteine -> N-((R)-4-Phosphopantothenoyl)-L-cysteine + CMP + H+ + Diphosphate in the cytosol. Phosphopantothenate-cysteine ligase (EC 6.3.2.5), encoded by WP_085758306.1.
- N-((R)-4-Phosphopantothenoyl)-L-cysteine + H+ -> CO2 + Pantetheine 4'-phosphate in the cytosol. Phosphopantothenoylcysteine decarboxylase (EC 4.1.1.36), encoded by WP_085758306.1.
- ATP + H+ + Pantetheine 4'-phosphate -> Dephospho-CoA + Diphosphate in the cytosol. Pantetheine-phosphate adenylyltransferase (EC 2.7.7.3), encoded by WP_085758313.1.
- ATP + Dephospho-CoA -> ADP + CoA + H+ in the cytosol. Dephospho-CoA kinase (EC 2.7.1.24), encoded by WP_085757128.1.
- L-Aspartate + O2 -> H+ + Hydrogen peroxide + Iminoaspartate in the cytosol. L-aspartate oxidase (EC 1.4.3.16), encoded by WP_085759526.1.
- Dihydroxyacetone phosphate + Iminoaspartate -> 2 H2O + Phosphate + Quinolinate in the cytosol. Quinolinate synthase (EC 2.5.1.72), encoded by WP_085760549.1.
- 2 H+ + 5-Phospho-alpha-D-ribose 1-diphosphate + Quinolinate -> CO2 + Nicotinate D-ribonucleotide + Diphosphate in the cytosol. Nicotinate-nucleotide diphosphorylase (carboxylating) (EC 2.4.2.19), encoded by WP_085757117.1.
- L-Cysteine + Dethiobiotin -> L-Alanine + Biotin + 2 H+ in the cytosol. Biotin synthase (ala-L producing), encoded by WP_085758363.1.
- Dethiobiotin + 2 Sulfur <-> Biotin + Hydrogen sulfide in the cytosol. Biotin synthase (EC 2.8.1.6), no gene assigned.
- S-Adenosyl-L-methionine + Dethiobiotin + Sulfur -> Biotin + 5'-Deoxyadenosine + H+ + L-Methionine in the cytosol. Biotin synthase (EC 2.8.1.6), encoded by WP_085758363.1.
- 5'-Deoxyadenosine + H2O -> 5'-deoxyribose + Adenine in the cytosol. 5'-deoxyadenosine nuclosidase, no gene assigned.
- ATP + Cobinamide + H+ <-> Adenosyl cobinamide + Inorganic triphosphate in the cytosol. Cobinamide adenyltransferase (EC 2.5.1.17), encoded by WP_085758950.1.
- ATP + Cob(I)alamin + H+ <-> Adenosylcobalamin + Inorganic triphosphate in the cytosol. Cob(I)alamin adenosyltransferase (EC 2.5.1.17), encoded by WP_085758950.1.
- ATP + Cobinamide + H2O -> Adenosyl cobinamide + Phosphate + Diphosphate in the cytosol. Cobinamide adenyltransferase, encoded by WP_085758950.1.
- ATP + Cob(I)alamin + H2O -> Adenosylcobalamin + Phosphate + Diphosphate in the cytosol. Cob(I)alamin adenosyltransferase (EC 2.5.1.17), encoded by WP_085758950.1.
- Chorismate -> 4-Hydroxybenzoate + Pyruvate in the cytosol. Chorismate pyruvate lyase (EC 4.1.3.40), encoded by WP_085758040.1.
- GTP + H2O -> Cyclic pyranopterin monophosphate + Diphosphate in the cytosol. Cyclic pyranopterin monophosphate synthase (EC 4.1.99.18), no gene assigned.
- Cyclic pyranopterin monophosphate + Cu2+ + 2 MoaD Protein with thiocarboxylate -> 5 H+ + 2 MoaD Protein with carboxylate + Molybdopterin in the cytosol. Molybdopterin synthase, encoded by WP_085760308.1 and WP_085760309.1.
- ATP + H+ + MoaD Protein with carboxylate -> MoaD Protein with bound AMP + Diphosphate in the cytosol. Molybdopterin synthase sulfurylase, encoded by WP_085758827.1.
- IscS with bound sulfur + MoaD Protein with bound AMP + NADH -> AMP + IscS sulfur acceptor protein + MoaD Protein with thiocarboxylate + NAD+ in the cytosol. MoaD sulfuration (nadh, assumed), encoded by WP_085760247.1 and WP_085760309.1.
- L-Cysteine + IscS sulfur acceptor protein -> L-Alanine + IscS with bound sulfur in the cytosol. ISC Cysteine desulfuration, encoded by WP_085760247.1.
- ATP + H+ + Molybdopterin -> Adenylated molybdopterin + Diphosphate in the cytosol. Molybdopterin adenylyltransferase (EC 2.7.7.75), encoded by WP_085758643.1.
- Molybdenum cofactor + Adenylated molybdopterin -> AMP + Bis-molybdenum cofactor + Cu2+ in the cytosol. Bis-molybdenum cofactor synthase, encoded by WP_085760508.1.
- Bis-molybdenum cofactor + GTP + H+ -> Bis-molybdopterin mono-guanine dinucleotide + Diphosphate in the cytosol. Bis-molybdopterin guanine dinucleotide synthase (single GDP), encoded by WP_085759541.1.
- Bis-molybdopterin mono-guanine dinucleotide + GTP + H+ -> Bis-molybdopterin guanine dinucleotide + Diphosphate in the cytosol. Bis-molybdopterin guanine dinucleotide synthase, encoded by WP_085759541.1.
- 2 H+ + Molybdate + Adenylated molybdopterin -> AMP + Cu2+ + H2O + Molybdenum cofactor in the cytosol. Molybdenum cofactor synthase, encoded by WP_085760508.1.
- D-Ribulose 5-phosphate -> 3,4-dihydroxy-2-butanone 4-phosphate + Formate + H+ in the cytosol. 3,4-Dihydroxy-2-butanone-4-phosphate synthase (EC 4.1.99.12), no gene assigned.
- D-Erythrose 4-phosphate + H2O + NAD+ <-> 4-Phospho-D-erythronate + 2 H+ + NADH in the cytosol. Erythrose 4-phosphate dehydrogenase (EC 1.2.1.72), encoded by WP_085757822.1.
- 4-Phospho-D-erythronate + NAD+ <-> H+ + NADH + 2-Oxo-3-hydroxy-4-phosphobutanoate in the cytosol. Erythronate 4-phosphate (4per) dehydrogenase (EC 1.1.1.290), encoded by WP_085760092.1.
- L-Glutamate + 2-Oxo-3-hydroxy-4-phosphobutanoate <-> 2-Oxoglutarate + O-Phospho-4-hydroxy-L-threonine in the cytosol. O-Phospho-4-hydroxy-L-threonine:2-oxoglutarate aminotransferase (EC 2.6.1.52), encoded by WP_085759204.1.
- H2O + O-Phospho-4-hydroxy-L-threonine -> 4-Hydroxy-L-threonine + Phosphate in the cytosol. 4-Hydroxy-L-threonine synthase (EC 4.2.3.1), encoded by WP_085759574.1.
- 4-Hydroxy-L-threonine + ATP -> ADP + H+ + O-Phospho-4-hydroxy-L-threonine in the cytosol. 4-Hydroxy-L-threonine kinase (EC 2.7.1), no gene assigned.
- ATP + L-Cysteine + L-Glutamate -> ADP + Gamma-L-Glutamyl-L-cysteine + H+ + Phosphate in the cytosol. Gamma-glutamylcysteine synthetase (EC 6.3.2.2), encoded by WP_085757766.1.
- ATP + Gamma-L-Glutamyl-L-cysteine + Glycine -> ADP + Reduced glutathione + H+ + Phosphate in the cytosol. Glutathione synthetase (EC 6.3.2.3), encoded by WP_085757834.1.
- Formaldehyde + Reduced glutathione <-> Hydroxymethylglutathione in the cytosol. Formaldehyde glutathione ligase (spontaneous) (EC 4.4.1.22), spontaneous (no gene).
- Hydroxymethylglutathione + NAD+ <-> S-Formylglutathione + H+ + NADH in the cytosol. Formaldehyde dehydrogenase (EC 1.1.1, 1.1.1.284), encoded by WP_085760100.1.
- S-Formylglutathione + H2O -> Formate + Reduced glutathione + H+ in the cytosol. S-Formylglutathione hydralase (EC 3.1.2.12), encoded by WP_085760099.1.
- Oxidized glutathione + H+ + NADPH <-> 2 Reduced glutathione + NADP+ in the cytosol. Glutathione oxidoreductase (EC 1.8.1.7), encoded by WP_085760399.1.
- Reduced glutathione + H2O -> Cys-Gly + L-Glutamate in the periplasm. Glutathione hydralase (periplasmic) (EC 3.4.19, 3.4.19.13), encoded by WP_085758762.1.
- GTP + H2O -> 2-Amino-4-hydroxy-6-(erythro-1,2,3-trihydroxypropyl)dihydropteridine triphosphate + Formate + H+ in the cytosol. GTP cyclohydrolase I (EC 3.5.4.16), encoded by WP_085758796.1 or WP_085760314.1.
- 2-Amino-4-hydroxy-6-(erythro-1,2,3-trihydroxypropyl)dihydropteridine triphosphate + H2O -> Dihydroneopterin monophosphate + H+ + Diphosphate in the cytosol. Dihydroneopterin triphosphate pyrophosphatase (EC 3.6.1.67), encoded by WP_085757437.1 or WP_085757799.1 or WP_085758884.1 or WP_085758908.1 or WP_085758965.1 or WP_085760216.1.
- Dihydroneopterin monophosphate + H2O -> Dihydroneopterin + Phosphate in the cytosol. Dihydroneopterin monophosphate dephosphorylase (EC 3.6.1.-), encoded by WP_085757437.1 or WP_085757799.1 or WP_085758908.1 or WP_085760216.1.
- Dihydroneopterin <-> 6-hydroxymethyl dihydropterin + Glycolaldehyde in the cytosol. Dihydroneopterin aldolase reversible (EC 4.1.2.25), encoded by WP_085758433.1.
- 6-hydroxymethyl dihydropterin + ATP -> 6-hydroxymethyl-dihydropterin pyrophosphate + AMP + H+ in the cytosol. 6-hydroxymethyl-dihydropterin pyrophosphokinase (EC 2.7.6.3), encoded by WP_085758434.1 or WP_085760474.1.
- ATP + GTP -> AMP + Guanosine 3'-diphosphate 5'-triphosphate + H+ in the cytosol. GTP diphosphokinase (EC 2.7.6.5), encoded by WP_085759537.1.
- Guanosine 3'-diphosphate 5'-triphosphate + H2O -> H+ + Phosphate + Guanosine 3',5'-bis(diphosphate) in the cytosol. Guanosine-5'-triphosphate,3'-diphosphate diphosphatase (EC 3.6.1.40), no gene assigned.
- H2O + Guanosine 3',5'-bis(diphosphate) -> GDP + Diphosphate in the cytosol. Guanosine-3',5'-bis(diphosphate) 3'-diphosphatase (EC 3.1.7.2), encoded by WP_085758296.1.
- 4-Amino-5-hydroxymethyl-2-methylpyrimidine + ATP -> 4-Amino-2-methyl-5-phosphomethylpyrimidine + ADP + H+ in the cytosol. Hydroxymethylpyrimidine kinase (ATP) (EC 2.7.1.49), encoded by WP_085758563.1 or WP_085758569.1 or WP_085758831.1.
- 4-Amino-2-methyl-5-phosphomethylpyrimidine + ATP -> 2-Methyl-4-amino-5-hydroxymethylpyrimidine diphosphate + ADP in the cytosol. Phosphomethylpyrimidine kinase (EC 2.7.4.7), encoded by WP_085758563.1 or WP_085758569.1.
- 2-Methyl-4-amino-5-hydroxymethylpyrimidine diphosphate + H2O -> 4-Amino-2-methyl-5-phosphomethylpyrimidine + H+ + Phosphate in the cytosol. 2-Methyl-4-amino-5-hydroxymethylpyrimidine diphosphatase, encoded by WP_085759982.1.
- Chorismate <-> Isochorismate in the cytosol. Isochorismate synthase (EC 5.4.4.2), no gene assigned.
- H+ + Octanoyl-ACP (n-C8:0ACP) -> Acyl carrier protein + Octanoate (protein bound) in the cytosol. Lipoyl(octanoyl) transferase, encoded by WP_085758843.1.
- [4Fe-4S] iron-sulfur cluster + 2 S-Adenosyl-L-methionine + H+ + NAD+ + Octanoate (protein bound) -> [2Fe-2S] iron-sulfur cluster + 2 5'-Deoxyadenosine + 2 Fe2+ + Lipoate (protein bound) + 2 L-Methionine + NADH in the cytosol. Lipoate synthase, encoded by WP_085758844.1.
- [2Fe-2S] iron-sulfur cluster + S-Adenosyl-L-methionine + Dethiobiotin -> [2Fe-1S] desulfurated iron-sulfur cluster + Biotin + 5'-Deoxyadenosine + H+ + L-Methionine in the cytosol. Biotin synthase, encoded by WP_085758363.1.
- [2Fe-1S] desulfurated iron-sulfur cluster + ATP + H2O + SufBCD scaffold complex + SufSE with bound sulfur -> ADP + 5 H+ + Phosphate + SufBCD with bound [2Fe-2S] cluster + SufSE sulfur acceptor complex in the cytosol. SUF [2Fe-2S] regeneration, encoded by WP_085760240.1 and WP_085760243.1 and WP_085760244.1 and WP_085760245.1 and WP_085760246.1.
- ATP + FADH2 + 2 Fe2+ + H2O + SufBCD with bound [2Fe-2S] cluster + 2 SufSE with bound sulfur -> ADP + FAD + 7 H+ + Phosphate + SufBCD with two bound [2Fe-2S] clusters + 2 SufSE sulfur acceptor complex in the cytosol. SUF [2Fe-2S] Synthesis II, no gene assigned.
- FADH2 + 2 H+ + SufBCD with two bound [2Fe-2S] clusters -> FAD + SufBCD with bound [4Fe-4S] cluster in the cytosol. SUF [4Fe-4S] Reduction, encoded by WP_085760244.1 and WP_085760245.1 and WP_085760246.1.
- 4 H+ + SufBCD with bound [4Fe-4S] cluster -> [4Fe-4S] iron-sulfur cluster + SufBCD scaffold complex in the cytosol. SUF [4Fe-4S] Transfer, encoded by WP_085760242.1 and WP_085760244.1 and WP_085760245.1 and WP_085760246.1.
- L-Cysteine + SufSE sulfur acceptor complex -> L-Alanine + SufSE with bound sulfur in the cytosol. SUF Cysteine desulfuration, encoded by WP_085760240.1 and WP_085760243.1.
- 4 H+ + SufBCD with bound [2Fe-2S] cluster -> [2Fe-2S] iron-sulfur cluster + SufBCD scaffold complex in the cytosol. SUF [2Fe-2S] Transfer, encoded by WP_085760242.1 and WP_085760244.1 and WP_085760245.1 and WP_085760246.1.
- Fe2+ + Protoporphyrin -> 2 H+ + Protoheme in the cytosol. Ferrochelatase (EC 4.99.1.1), encoded by WP_085759539.1.
- Fe2+ + Sirohydrochlorin -> 3 H+ + Siroheme in the cytosol. Sirohydrochlorin ferrochelatase (EC 4.99.1.4), encoded by WP_085759970.1.
- 3-Methyl-2-oxobutanoate + H2O + 5,10-Methylenetetrahydrofolate -> 2-Dehydropantoate + 5,6,7,8-Tetrahydrofolate in the cytosol. 3-methyl-2-oxobutanoate hydroxymethyltransferase (EC 2.1.2.11), encoded by WP_085757601.1.
- 2-Dehydropantoate + H+ + NADPH -> NADP+ + (R)-Pantoate in the cytosol. 2-dehydropantoate 2-reductase (EC 1.1.1.169), encoded by WP_085756907.1 or WP_085758945.1.
- H2O + NAD+ -> AMP + 2 H+ + NMN in the cytosol. NAD diphosphatase (EC 3.6.1.9), encoded by WP_085757849.1 or WP_085759627.1.
- ATP + H+ + NMN -> NAD+ + Diphosphate in the cytosol. Nicotinamide-nucleotide adenylyltransferase (EC 2.7.7.18), encoded by WP_085760306.1.
- ATP + NAD+ -> ADP + H+ + NADP+ in the cytosol. NAD kinase (EC 2.7.1.23), encoded by WP_085760145.1.
- H2O + NAD+ -> ADPribose + H+ + Nicotinamide in the cytosol. NAD nucleosidase (EC 3.5.1.-), no gene assigned.
- H2O + Nicotinamide -> Nicotinate + Ammonium in the cytosol. Nicotinamidase (EC 3.5.1.19), encoded by WP_085757564.1.
- ATP + Deamino-NAD+ + Ammonium -> AMP + H+ + NAD+ + Diphosphate in the cytosol. NAD synthase (nh3) (EC 6.3.1.5), encoded by WP_085756914.1 or WP_085760384.1.
- H2O + NMN -> Phosphate + N Ribosylnicotinamide C11H15N2O5 in the extracellular space. Nmn hydrolysis (EC 3.1.3.5), encoded by WP_085759648.1.
- ATP + N Ribosylnicotinamide C11H15N2O5 -> ADP + H+ + NMN in the cytosol. Ribosylnicotinamide kinase (EC 2.7.1.22), encoded by WP_085760420.1.
- 2-Succinyl-6-hydroxy-2,4-cyclohexadiene-1-carboxylate -> H2O + O-Succinylbenzoate in the cytosol. O-succinylbenzoate-CoA synthase (EC 4.2.1.113), no gene assigned.
- ATP + CoA + O-Succinylbenzoate -> AMP + Diphosphate + O-Succinylbenzoyl-CoA in the cytosol. O-succinylbenzoate-CoA ligase (EC 6.2.1.26), encoded by WP_085759742.1.
- O-Succinylbenzoyl-CoA -> CoA + 1,4-Dihydroxy-2-naphthoate in the cytosol. Naphthoate synthase (EC 4.1.3.36), encoded by WP_085759088.1.
- Coproporphyrinogen III + 2 H+ + O2 -> 2 CO2 + 2 H2O + Protoporphyrinogen IX in the cytosol. Coproporphyrinogen oxidase (O2 required) (EC 1.3.3.3), encoded by WP_085758183.1.
- 1.5 O2 + Protoporphyrinogen IX -> 3 H2O + Protoporphyrin in the cytosol. Protoporphyrinogen oxidase (aerobic) (EC 1.3.3.4), encoded by WP_085758570.1 or WP_085758826.1.
- 2 S-Adenosyl-L-methionine + Coproporphyrinogen III -> 2 CO2 + 2 5'-Deoxyadenosine + 2 L-Methionine + Protoporphyrinogen IX in the cytosol. Oxygen Independent coproporphyrinogen-III oxidase (EC 1.3.99.22), encoded by WP_085757784.1 or WP_085758900.1.
- L-Glutamate 1-semialdehyde <-> 5-Amino-4-oxopentanoate in the cytosol. Glutamate-1-semialdehyde aminotransferase (EC 5.4.3.8), encoded by WP_085758568.1.
- 2 5-Amino-4-oxopentanoate -> H+ + 2 H2O + Porphobilinogen in the cytosol. Porphobilinogen synthase (EC 4.2.1.24), encoded by WP_085758567.1.
- H2O + 4 Porphobilinogen -> Hydroxymethylbilane + 4 Ammonium in the cytosol. Hydroxymethylbilane synthase (EC 4.3.1.8), no gene assigned.
- Hydroxymethylbilane -> H2O + Uroporphyrinogen III in the cytosol. Uroporphyrinogen-III synthase (EC 4.2.1.75), encoded by WP_085758286.1.
- 2 S-Adenosyl-L-methionine + Uroporphyrinogen III -> 2 S-Adenosyl-L-homocysteine + Dihydrosirohydrochlorin + H+ in the cytosol. Uroporphyrinogen methyltransferase (EC 2.1.1.107), encoded by WP_085758287.1 or WP_085759970.1.
- Dihydrosirohydrochlorin + NAD+ -> H+ + NADH + Sirohydrochlorin in the cytosol. Sirohydrochlorin dehydrogenase (NAD) (EC 1.3.1.76), encoded by WP_085759970.1.
- 4 H+ + Uroporphyrinogen III -> 4 CO2 + Coproporphyrinogen III in the cytosol. Uroporphyrinogen decarboxylase (uroporphyrinogen III) (EC 4.1.1.37), encoded by WP_085758350.1.
- L-Glutamyl-tRNA(Glu) + H+ + NADPH -> L-Glutamate 1-semialdehyde + NADP+ + TRNA (Glu) in the cytosol. Glutamyl-tRNA reductase (EC 1.2.1.70), encoded by WP_085758824.1.
- ATP + L-Glutamate + TRNA (Glu) -> AMP + L-Glutamyl-tRNA(Glu) + Diphosphate in the cytosol. Glutamyl-tRNA synthetase (EC 6.1.1.24), encoded by WP_085757607.1 or WP_085759172.1.

Genes: WP_085759982.1, WP_085759574.1, WP_085759719.1, WP_085759720.1, WP_085758553.1, WP_085758334.1, WP_085757382.1, WP_085758555.1, WP_085758429.1, WP_085759526.1, WP_085760508.1, WP_085759541.1, WP_085758363.1, WP_085758950.1, WP_085758821.1, WP_085758040.1, WP_085758183.1, WP_085757784.1, WP_085758900.1, WP_085760123.1, WP_085758433.1, WP_085757580.1, WP_085757000.1, WP_085757437.1, WP_085757799.1, WP_085758908.1, WP_085760216.1, WP_085758884.1, WP_085758965.1, WP_085757128.1, WP_085756907.1, WP_085758945.1, WP_085759159.1, WP_085757581.1, WP_085757822.1, WP_085760100.1, WP_085759539.1, WP_085756926.1, WP_085759354.1, WP_085758568.1, WP_085757766.1, WP_085758824.1, WP_085757607.1, WP_085759172.1, WP_085760399.1, WP_085758762.1, WP_085757834.1, WP_085758796.1, WP_085760314.1, WP_085759537.1, WP_085758042.1, WP_085758563.1, WP_085758569.1, WP_085758831.1, WP_085758434.1, WP_085760474.1, WP_085760247.1, WP_085757849.1, WP_085760445.1, WP_085758843.1, WP_085758844.1, WP_085760235.1, WP_085756837.1, WP_085756838.1, WP_085760309.1, WP_085757601.1, WP_085758643.1, WP_085760308.1, WP_085758827.1, WP_085759627.1, WP_085760145.1, WP_085756914.1, WP_085760384.1, WP_085760306.1, WP_085759648.1, WP_085757564.1, WP_085757117.1, WP_085759088.1, WP_085758674.1, WP_085759204.1, WP_085757460.1, WP_085757518.1, WP_085757783.1, WP_085758332.1, WP_085757600.1, WP_085758442.1, WP_085759190.1, WP_085760092.1, WP_085757381.1, WP_085758581.1, WP_085758567.1, WP_085758306.1, WP_085758296.1, WP_085758570.1, WP_085758826.1, WP_085758313.1, WP_085760549.1, WP_085757857.1, WP_085760507.1, WP_085760420.1, WP_085760240.1, WP_085760243.1, WP_085760244.1, WP_085760245.1, WP_085760246.1, WP_085760242.1, WP_085760099.1, WP_085759970.1, WP_085759742.1, WP_085758557.1, WP_085757689.1, WP_085759157.1, WP_085758287.1, WP_085758286.1, WP_085758350.1